Choline degradation in Companilactobacillus nodensis DSM 19682 = JCM 14932 = NBRC 107160

Class: Amine and polyamine metabolism. Proteins placed by automatic annotation (unreviewed entries).

Member: choline trimethylamine-lyase (EC 4.3.99.4). Genes: cutC (FD03_GL000459, A0A0R1K819)
  choline = trimethylamine + acetaldehyde [RHEA:35095]
